Pathway: Riboflavin metabolism - Phaeobacter piscinae
KEGG pathway ppic00740
Organism: Phaeobacter piscinae (Prokaryotes > Bacteria > Alphaproteobacteria > Phaeobacter)
Projected from a reference pathway through KEGG orthologs, so not all of it need apply to this organism.
Class: Metabolism > Metabolism of cofactors and vitamins

[Riboflavin biosynthesis, plants and bacteria, GTP => riboflavin/FMN/FAD (module M00125, partly present)]
(1) GTP => 2,5-Diamino-6-(5-phospho-D-ribosylamino)pyrimidin-4(3H)-one. GTP + 4 H2O <=> Formate + 2,5-Diamino-6-(5-phospho-D-ribosylamino)pyrimidin-4(3H)-one + 2 Orthophosphate (R00425, EC 3.5.4.25). Catalysed by GTP cyclohydrolase II: PhaeoP14_03132; 3,4-dihydroxy 2-butanone 4-phosphate synthase / GTP cyclohydrolase II: ribB (PhaeoP14_00813).
(2) 2,5-Diamino-6-(5-phospho-D-ribosylamino)pyrimidin-4(3H)-one => 5-Amino-6-(5'-phosphoribosylamino)uracil. 2,5-Diamino-6-(5-phospho-D-ribosylamino)pyrimidin-4(3H)-one + H2O <=> 5-Amino-6-(5'-phosphoribosylamino)uracil + Ammonia (R03459, EC 3.5.4.26). Catalysed by diaminohydroxyphosphoribosylaminopyrimidine deaminase / 5-amino-6-(5-phosphoribosylamino)uracil reductase: ribD (PhaeoP14_00808).
(3) 5-Amino-6-(5'-phosphoribosylamino)uracil => 5-Amino-6-(5'-phospho-D-ribitylamino)uracil. 5-Amino-6-(5'-phospho-D-ribitylamino)uracil + NADP+ <=> 5-Amino-6-(5'-phosphoribosylamino)uracil + NADPH + H+ (R03458, EC 1.1.1.193). Catalysed by diaminohydroxyphosphoribosylaminopyrimidine deaminase / 5-amino-6-(5-phosphoribosylamino)uracil reductase: ribD.
(4) 5-Amino-6-(5'-phospho-D-ribitylamino)uracil => 5-Amino-6-(1-D-ribitylamino)uracil. Reaction R07280. No gene is listed for this step.
(5) New starting compound: D-Ribulose 5-phosphate => L-3,4-Dihydroxybutan-2-one 4-phosphate. D-Ribulose 5-phosphate <=> L-3,4-Dihydroxybutan-2-one 4-phosphate + Formate (R07281, EC 4.1.99.12). Catalysed by 3,4-dihydroxy 2-butanone 4-phosphate synthase / GTP cyclohydrolase II: ribB.
(6) 5-Amino-6-(1-D-ribitylamino)uracil + L-3,4-Dihydroxybutan-2-one 4-phosphate => 6,7-Dimethyl-8-(D-ribityl)lumazine. 5-Amino-6-(1-D-ribitylamino)uracil + L-3,4-Dihydroxybutan-2-one 4-phosphate <=> 6,7-Dimethyl-8-(D-ribityl)lumazine + 2 H2O + Orthophosphate (R04457, EC 2.5.1.78). Catalysed by 6,7-dimethyl-8-ribityllumazine synthase: ribH1 (PhaeoP14_00814), ribH2 (PhaeoP14_03208).
(7) 6,7-Dimethyl-8-(D-ribityl)lumazine => Riboflavin. 2 6,7-Dimethyl-8-(D-ribityl)lumazine <=> Riboflavin + 5-Amino-6-(1-D-ribitylamino)uracil (R00066, EC 2.5.1.9). Catalysed by riboflavin synthase: ribE (PhaeoP14_00812).
(8) Riboflavin => FMN. ATP + Riboflavin <=> ADP + FMN (R00549, EC 2.7.1.26). Catalysed by riboflavin kinase / FMN adenylyltransferase: ribF (PhaeoP14_02285).
(9) FMN => FAD. ATP + FMN <=> Diphosphate + FAD (R00161, EC 2.7.7.2). Catalysed by riboflavin kinase / FMN adenylyltransferase: ribF.

[Further reactions]
* FMN => Reduced FMN. Reduced FMN + NAD+ <=> FMN + NADH + H+ (R05705, EC 1.5.1.36, 1.5.1.42). Catalysed by flavin-dependent trigonelline monooxygenase, reductase component: PhaeoP14_01920; sulfoquinovose monooxygenase component: PhaeoP14_01212.
* Reduced FMN => Dimethylbenzimidazole. Reduced FMN + Oxygen <=> Dimethylbenzimidazole + D-Erythrose 4-phosphate + H2O (R09083, EC 1.13.11.79). Catalysed by 5,6-dimethylbenzimidazole synthase: PhaeoP14_02998.
* FAD => FADH2. FADH2 + NAD+ <=> FAD + NADH + H+ (R09748, EC 1.5.1.36). Catalysed by flavin-dependent trigonelline monooxygenase, reductase component: PhaeoP14_01920.
* Dimethylallyl diphosphate => Dimethylallyl phosphate. Dimethylallyl diphosphate + H2O <=> Dimethylallyl phosphate + Orthophosphate (R12896, EC 3.6.1.-). Catalysed by ADP-ribose diphosphatase: PhaeoP14_01297.
